Organism: Cicer arietinum

Inferred computationally, by protein orthology, from the curated rice pathway; names of forms and residue numbers follow that pathway's proteins.

Steps in order, forming a cycle whose starting point here is arbitrary:

(1) oxaloacetate + acetyl-CoA + H2O => citrate + CoA-SH
OA + Ac-CoA + H2O → CIT + CoA-SH
Location: mitochondrial matrix
Catalyst: Ca_25479, obsolete citrate (Si)-synthase activity (EC 2.3.3.1)
Where:
  OA = oxaloacetate(2-)
  Ac-CoA = acetyl-CoA(4-)
  CIT = citrate(3-)
  CoA-SH = coenzyme A(4-)
Follows, from another pathway: pyruvate + CoA-SH + NAD+ => acetyl-CoA + CO2 + NADH + H+
Leads to: step 2

(2) citrate <=> isocitrate
CIT → ISCIT
Location: mitochondrial matrix
Catalyst: Homologues of aconitate hydratase 1 (LOC_OS08G09200.1), aconitate hydratase activity (EC 4.2.1.3)
Where:
  ISCIT = D-threo-isocitrate(3-)
  Homologues of aconitate hydratase 1 (LOC_OS08G09200.1) = any of Ca_07124, Ca_01932, Ca_27349
Leads to: step 3

(3) isocitrate + NAD+ => 2-oxoglutarate + CO2 + NADH + H+
ISCIT + NAD+ → 2OG + CO2 + NADH + H+
Location: mitochondrial matrix
Catalyst: IDH (NAD) complex, isocitrate dehydrogenase (NAD+) activity (EC 1.1.1.41)
Where:
  2OG = 2-oxoglutarate(2-)
  IDH (NAD) complex = complex of Homologues of IDH (NAD) r2 (LOC_OS04G40310.1, Homologues of IDH (NAD) c (LOC_OS01G16900.1)
  Homologues of IDH (NAD) r2 (LOC_OS04G40310.1 = any of Ca_23589, Ca_09911
  Homologues of IDH (NAD) c (LOC_OS01G16900.1) = any of Ca_17145, Ca_01533
Leads to: step 4

(4) 2-oxoglutarate + coA-SH + NAD+ => succinyl-CoA + CO2 + NADH + H+
2OG + CoA-SH + NAD+ → SUCC-CoA + CO2 + NADH + H+
Location: mitochondrial matrix
Catalyst: OGDH complex, obsolete oxoglutarate dehydrogenase (NAD+) activity (EC 1.2.1.105)
Where:
  SUCC-CoA = succinyl-CoA(5-)
  OGDH complex = complex of Homologues of 2-oxoglutarate dehydrogenase E1 component putative 2, Ca_16878, LPDE3
  Homologues of 2-oxoglutarate dehydrogenase E1 component putative 2 = any of Ca_18625, Ca_19382
  LPDE3 = any of LPDE3-1 (LOC_OS01G22520.1) (Ca_03055), LPDE3-2 (LOC_OS05G06750.1) (Ca_03055)
Leads to: step 5

(5) succinyl-CoA + ADP + orthophosphate => succinate + ATP + CoA-SH
SUCC-CoA + ADP + Pi → SUCCA + ATP + CoA-SH
Location: mitochondrial matrix
Catalyst: SCS dimer, succinate-CoA ligase (ADP-forming) activity (EC 6.2.1.5)
Where:
  SUCCA = succinate(2-)
  SCS dimer = complex of Ca_18050, Ca_07729
Leads to: step 6

(6) succinate + ubiquinone => fumarate + ubiquinol
SUCCA [mitochondrial matrix] + CoQ [mitochondrial inner membrane] → FUMA [mitochondrial matrix] + QH2 [mitochondrial inner membrane]
Catalyst: SDH complex [mitochondrial inner membrane], succinate dehydrogenase (quinone) activity (EC 1.3.5.1)
Where:
  CoQ = coenzyme Q10
  FUMA = fumarate(2-)
  QH2 = ubiquinol
  SDH complex = complex of Homologues of SDH1 (LOC_OS07G04240.1), Ca_21534, Ghost homologue of SDH3 subunits, Ghost homologue of SDH4 (LOC_Os01g70980)
  Homologues of SDH1 (LOC_OS07G04240.1) = any of Ca_02050, Ca_16051
Leads to: step 7

(7) fumarate + H2O <=> malate
FUMA + H2O → MAL
Location: mitochondrial matrix
Catalyst: Ca_03484, fumarate hydratase activity (EC 4.2.1.2)
Where:
  MAL = (S)-malate(2-)
Leads to: step 8, step 9

(8) malate + NAD+ <=> oxaloacetate + NADH + H+
MAL + NAD+ → OA + NADH + H+
Location: mitochondrial matrix
Catalyst: Ca_16229, L-malate dehydrogenase (NAD+) activity (EC 1.1.1.37)
Leads to: step 1

(9) MAL [mitochondrial matrix]->PYR [mitochondrial matrix]
MAL + NAD+ → PYR + NADH + H+ + CO2
Location: mitochondrial matrix
Catalyst: Homologues of Malate dehydrogenase (decarboxylating) (LOC_Os10g35960), malate dehydrogenase (decarboxylating) (NAD+) activity (EC 1.1.1.39)
Where:
  PYR = pyruvate
  Homologues of Malate dehydrogenase (decarboxylating) (LOC_Os10g35960) = any of Ca_22804, Ca_06238

Members (21): Ca_01533, Ca_01932, Ca_02050, Ca_03055, Ca_03484, Ca_06238, Ca_07124, Ca_07729, Ca_09911, Ca_16051, Ca_16229, Ca_16878, Ca_17145, Ca_18050, Ca_18625, Ca_19382, Ca_21534, Ca_22804, Ca_23589, Ca_25479, Ca_27349

Name of the pathway: TCA cycle (plant)
Plant Reactome R-CAR-1119533; GO: tricarboxylic acid cycle (GO:0006099)

Part of: Generation of precursor metabolites and energy